Terpenoid backbone biosynthesis in unclassified Holdemanella (metagenomic species pangenome msp_0981)
Subsystem of Gut microbiome atlas model msp_0981, a genome-scale metabolic model of unclassified Holdemanella (metagenomic species pangenome msp_0981). It holds 16 reactions.
The model file names no subsystems; reactions are grouped by the subsystem or pathway that their identifiers have in BiGG, VMH, KEGG or MetaCyc, so a group may be only a fragment of its pathway.

- 2 NAD + CoA + Mevalonic acid <-> 2 NADH + 2 H+ + HMG-CoA in the cytosol. (R)-Mevalonate:NAD+ oxidoreductase (CoA-acetylating) (EC 1.1.1.88), no gene assigned.
- ATP + 5-phosphomevalonate <-> ADP + 5-diphosphomevalonate in the cytosol. ATP:(R)-5-phosphomevalonate phosphotransferase (EC 2.7.4.2), no gene assigned.
- ATP + 5-diphosphomevalonate -> ADP + Phosphate + CO2 + Isopentenyldiphosphate in the cytosol. ATP:(R)-5-diphosphomevalonate carboxy-lyase (dehydrating) (EC 4.1.1.33), no gene assigned.
- Isopentenyldiphosphate <-> DMAPP in the cytosol. Isopentenyl-diphosphate delta3-delta2-isomerase (EC 5.3.3.2), no gene assigned.
- Isopentenyldiphosphate + DMAPP -> PPi + Geranyldiphosphate in the cytosol. Dimethylallyl-diphosphate:isopentenyl-diphosphate (EC 2.5.1.1, 2.5.1.10, 2.5.1.29), no gene assigned.
- Isopentenyldiphosphate + Geranyldiphosphate -> PPi + Farnesyldiphosphate in the cytosol. Geranyl-diphosphate:isopentenyl-diphosphate geranyltrans-transferase (EC 2.5.1.1, 2.5.1.10, 2.5.1.29), no gene assigned.
- Isopentenyldiphosphate + Farnesyldiphosphate -> PPi + Geranylgeranyl diphosphate in the cytosol. trans,trans-Farnesyl-diphosphate:isopentenyl-diphosphate (EC 2.5.1.29), no gene assigned.
- 7 Isopentenyldiphosphate + Farnesyldiphosphate -> 7 PPi + all trans Decaprenyl diphosphate in the cytosol. decaprenyl synthase (EC 2.5.1.91), no gene assigned.
- 7 Isopentenyldiphosphate + trans,trans,cis-Geranylgeranyl diphosphate -> 7 PPi + Bactoprenyl diphosphate in the cytosol. di-trans,poly-cis-Decaprenyl-diphosphate:isopentenyl-diphosphate (EC 2.5.1.31), no gene assigned.
- CTP + 2-C-methyl-D-erythritol4-phosphate <-> PPi + 4--cytidine5-diphospho-2-C-methyl-D-erythritol in the cytosol. CTP: 2-C-Methyl-D-erythritol 4-phosphate cytidylyltransferase (EC 2.7.7.60), no gene assigned.
- ATP + 4--cytidine5-diphospho-2-C-methyl-D-erythritol <-> ADP + 2-phospho-4--cytidine5-diphospho-2-C-methyl-D-erythritol in the cytosol. ATP: 4-(Cytidine 5'-diphospho)-2-C-methyl-D-erythritol (EC 2.7.1.148), no gene assigned.
- CMP + 2-C-methyl-D-erythritol2-4-cyclodiphosphate -> 2-phospho-4--cytidine5-diphospho-2-C-methyl-D-erythritol in the cytosol. 2-Phospho-4-(cytidine 5'-diphospho)-2-C-methyl-D-erythritol (EC 4.6.1.12), no gene assigned.
- NADP + 2-C-methyl-D-erythritol4-phosphate <-> NADPH + H+ + 1-deoxy-D-xylulose5-phosphate in the cytosol. 1-Deoxy-D-xylulose-5-phosphate isomeroreductase (EC 1.1.1.267), no gene assigned.
- 2-C-methyl-D-erythritol2-4-cyclodiphosphate + 2 Reducedferredoxin <-> H2O + 1-Hydroxy-2-methyl-2-butenyl 4-diphosphate + 2 Oxidizedferredoxin in the cytosol. (E)-4-hydroxy-3-methylbut-2-en-1-yl-diphosphate:oxidized ferredoxinoxidoreductase (hydrating) (EC 1.17.7.1), no gene assigned.
- NADPH + H+ + 1-Hydroxy-2-methyl-2-butenyl 4-diphosphate -> H2O + NADP + Isopentenyldiphosphate in the cytosol. isopentenyl-diphosphate:NAD(P)+ oxidoreductase (EC 1.17.1.2), no gene assigned.
- NADH + H+ + 1-Hydroxy-2-methyl-2-butenyl 4-diphosphate -> H2O + NAD + DMAPP in the cytosol. 1-hydroxy-2-methyl-2-(E)-butenyl 4-diphosphate reductase (dmpp) (EC 1.17.1.2), no gene assigned.